Propanoyl-CoA degradation in Amazona aestiva

Class: Metabolic intermediate metabolism. Proteins placed by automatic annotation (unreviewed entries).

Sub-pathway: succinyl-CoA from propanoyl-CoA
Step 1 of 3: propionyl-CoA carboxylase (EC 6.4.1.3). Genes: AAES_22945 (A0A0Q3X7D5)
  propanoyl-CoA + hydrogencarbonate + ATP = (S)-methylmalonyl-CoA + ADP + phosphate + H(+) [RHEA:23720]
  butanoyl-CoA + hydrogencarbonate + ATP = (2S)-ethylmalonyl-CoA + ADP + phosphate + H(+) [RHEA:59520]
